# Glycine, serine and threonine metabolism - Paraburkholderia pallida
KEGG pathway ppai00260
Organism: Paraburkholderia pallida (Prokaryotes > Bacteria > Betaproteobacteria > Paraburkholderia)
Projected from a reference pathway through KEGG orthologs, so not all of it need apply to this organism.
Class: Metabolism > Amino acid metabolism

Serine is derived from 3-phospho-D-glycerate, an intermediate of glycolysis, and glycine is derived from serine. Threonine is an essential amino acid, which animals cannot synthesize. In bacteria and plants, threonine is derived from aspartate.

Betaine degradation, bacteria, betaine => pyruvate (module M00975, complete in this genome):
Step 1: Betaine => N,N-Dimethylglycine. Betaine + NADH + H+ + Oxygen <=> N,N-Dimethylglycine + NAD+ + Formaldehyde + H2O (R13016, EC 1.14.13.251). Catalysed by glycine betaine monooxygenase A: E1956_31510, E1956_32060; glycine betaine monooxygenase B: E1956_31505.
Step 2: N,N-Dimethylglycine => Sarcosine. N,N-Dimethylglycine + 2 Oxidized ferredoxin + H2O <=> Sarcosine + Formaldehyde + 2 Reduced ferredoxin + 2 H+ (R13028, EC 1.5.7.3). Catalysed by N,N-dimethylglycine/sarcosine dehydrogenase: E1956_31530; N,N-dimethylglycine/sarcosine dehydrogenase ferredoxin subunit: E1956_31525; N,N-dimethylglycine/sarcosine catabolism electron transfer flavoprotein subunit alpha: E1956_31520; N,N-dimethylglycine/sarcosine catabolism electron transfer flavoprotein subunit beta: E1956_31515.
Step 3: Sarcosine => Glycine. Sarcosine + H2O + Oxygen <=> Glycine + Formaldehyde + Hydrogen peroxide (R00610, EC 1.5.3.1). Catalysed by sarcosine oxidase, subunit alpha: E1956_20610, E1956_31575; sarcosine oxidase, subunit beta: E1956_20620, E1956_31585; sarcosine oxidase, subunit delta: E1956_20615, E1956_31580; sarcosine oxidase, subunit gamma: E1956_20605, E1956_31570. Alternatively: Sarcosine + Tetrahydrofolate + Oxygen <=> Glycine + 5,10-Methylenetetrahydrofolate + Hydrogen peroxide (R12967, EC 1.5.3.24). Catalysed by sarcosine oxidase, subunit alpha: E1956_20610, E1956_31575; sarcosine oxidase, subunit beta: E1956_20620, E1956_31585; sarcosine oxidase, subunit delta: E1956_20615, E1956_31580; sarcosine oxidase, subunit gamma: E1956_20605, E1956_31570. Alternatively: Sarcosine + 2 Oxidized ferredoxin + H2O <=> Glycine + Formaldehyde + 2 Reduced ferredoxin + 2 H+ (R13029, EC 1.5.7.3). Catalysed by N,N-dimethylglycine/sarcosine dehydrogenase: E1956_31530; N,N-dimethylglycine/sarcosine dehydrogenase ferredoxin subunit: E1956_31525; N,N-dimethylglycine/sarcosine catabolism electron transfer flavoprotein subunit alpha: E1956_31520; N,N-dimethylglycine/sarcosine catabolism electron transfer flavoprotein subunit beta: E1956_31515.
Step 4: Glycine <=> L-Serine. 5,10-Methylenetetrahydrofolate + Glycine + H2O <=> Tetrahydrofolate + L-Serine (R00945, EC 2.1.2.1). Catalysed by glycine hydroxymethyltransferase: E1956_19005, E1956_20540, E1956_31545, E1956_06190.
Step 5: L-Serine => Pyruvate. L-Serine <=> Pyruvate + Ammonia (R00220, EC 4.3.1.17, 4.3.1.19). Catalysed by L-serine dehydratase: E1956_31590, E1956_03220; threonine dehydratase: ilvA (E1956_35480), ilvA (E1956_05400), E1956_10235.

Threonine biosynthesis, aspartate => homoserine => threonine (module M00018, complete in this genome):
Step 1: L-Aspartate => 4-Phospho-L-aspartate. ATP + L-Aspartate <=> ADP + 4-Phospho-L-aspartate (R00480, EC 2.7.2.4). Catalysed by aspartate kinase: E1956_11700.
Step 2: 4-Phospho-L-aspartate => L-Aspartate 4-semialdehyde. L-Aspartate 4-semialdehyde + Orthophosphate + NADP+ <=> 4-Phospho-L-aspartate + NADPH + H+ (R02291, EC 1.2.1.11). Catalysed by aspartate-semialdehyde dehydrogenase: asd (E1956_26660).
Step 3: L-Aspartate 4-semialdehyde <=> L-Homoserine. L-Homoserine + NAD+ <=> L-Aspartate 4-semialdehyde + NADH + H+ (R01773, EC 1.1.1.3). Catalysed by homoserine dehydrogenase: E1956_09905. Alternatively: L-Homoserine + NADP+ <=> L-Aspartate 4-semialdehyde + NADPH + H+ (R01775, EC 1.1.1.3). Catalysed by homoserine dehydrogenase: E1956_09905.
Step 4: L-Homoserine => O-Phospho-L-homoserine. ATP + L-Homoserine <=> ADP + O-Phospho-L-homoserine (R01771, EC 2.7.1.39). Catalysed by homoserine kinase type II: E1956_15545.
Step 5: O-Phospho-L-homoserine => L-Threonine. O-Phospho-L-homoserine + H2O <=> L-Threonine + Orthophosphate (R01466, EC 4.2.3.1). Catalysed by threonine synthase: E1956_09910.

Ectoine degradation, ectoine => aspartate (module M00919, complete in this genome):
Step 1: Ectoine => N(alpha)-Acetyl-L-2,4-diaminobutyrate. Ectoine + H2O <=> N(alpha)-Acetyl-L-2,4-diaminobutyrate (R09800, EC 3.5.4.44). Catalysed by ectoine hydrolase: doeA (E1956_34435).
Step 2: N(alpha)-Acetyl-L-2,4-diaminobutyrate => L-2,4-Diaminobutanoate. N(alpha)-Acetyl-L-2,4-diaminobutyrate + H2O <=> L-2,4-Diaminobutanoate + Acetate (R09801, EC 3.5.1.125). Catalysed by N2-acetyl-L-2,4-diaminobutanoate deacetylase: doeB (E1956_34440).
Step 3: L-2,4-Diaminobutanoate => L-Aspartate 4-semialdehyde. L-Glutamate + L-Aspartate 4-semialdehyde <=> 2-Oxoglutarate + L-2,4-Diaminobutanoate (R06977, EC 2.6.1.76). Catalysed by diaminobutyrate-2-oxoglutarate transaminase: ectB (E1956_34010); L-2,4-diaminobutyrate transaminase: E1956_34395.
Step 4: L-Aspartate 4-semialdehyde => L-Aspartate. L-Aspartate 4-semialdehyde + NAD+ + H2O <=> L-Aspartate + NADH + H+ (R09805, EC 1.2.1.-). Catalysed by aspartate-semialdehyde dehydrogenase: E1956_34390.

Serine biosynthesis, glycerate-3P => serine (module M00020, complete in this genome):
Step 1: 3-Phospho-D-glycerate <=> 3-Phosphonooxypyruvate. 3-Phospho-D-glycerate + NAD+ <=> 3-Phosphonooxypyruvate + NADH + H+ (R01513, EC 1.1.1.95). Catalysed by D-3-phosphoglycerate dehydrogenase / 2-oxoglutarate reductase: E1956_37375, E1956_02650, E1956_40485.
Step 2: 3-Phosphonooxypyruvate <=> O-Phospho-L-serine. O-Phospho-L-serine + 2-Oxoglutarate <=> 3-Phosphonooxypyruvate + L-Glutamate (R04173, EC 2.6.1.52). Catalysed by phosphoserine aminotransferase: serC (E1956_16305), serC (E1956_07385).
Step 3: O-Phospho-L-serine => L-Serine. O-Phospho-L-serine + H2O <=> L-Serine + Orthophosphate (R00582, EC 3.1.3.3). Catalysed by phosphoserine phosphatase: serB (E1956_10180).

Betaine biosynthesis, choline => betaine (module M00555, complete in this genome):
Step 1: Choline => Betaine aldehyde. Choline + Acceptor <=> Betaine aldehyde + Reduced acceptor (R01025, EC 1.1.99.1). Catalysed by choline dehydrogenase: betA (E1956_22610), E1956_34370.
Step 2: Betaine aldehyde => Betaine. Betaine aldehyde + NAD+ + H2O <=> Betaine + NADH + 2 H+ (R02565, EC 1.2.1.8). Catalysed by betaine-aldehyde dehydrogenase: E1956_29435, betB (E1956_31620), E1956_34360. Alternatively: Betaine aldehyde + NADP+ + H2O <=> Betaine + NADPH + 2 H+ (R02566, EC 1.2.1.8). Catalysed by betaine-aldehyde dehydrogenase: E1956_29435, betB, E1956_34360.

Glycine cleavage system (module M00621, complete in this genome):
Step 1: Glycine + Lipoylprotein <=> [Protein]-S8-aminomethyldihydrolipoyllysine + CO2 (R03425, EC 1.4.4.2). Catalysed by glycine cleavage system P protein (glycine dehydrogenase): gcvP (E1956_03230).
Step 2: [Protein]-S8-aminomethyldihydrolipoyllysine + Tetrahydrofolate <=> Dihydrolipoylprotein + 5,10-Methylenetetrahydrofolate + Ammonia (R04125, EC 2.1.2.10). Catalysed by glycine cleavage system T protein (aminomethyltransferase): E1956_20375, E1956_20665, gcvT (E1956_03240).
Step 3: Dihydrolipoylprotein => Lipoylprotein. Dihydrolipoylprotein + NAD+ <=> Lipoylprotein + NADH + H+ (R03815, EC 1.8.1.4). Catalysed by dihydrolipoyl dehydrogenase: lpdA (E1956_17485), E1956_31210, lpdA (E1956_09280), lpdA (E1956_12130).
Step 4: From the substrate of step 2: Glycine + Tetrahydrofolate => Ammonia + 5,10-Methylenetetrahydrofolate. Glycine + Tetrahydrofolate + NAD+ <=> 5,10-Methylenetetrahydrofolate + Ammonia + CO2 + NADH + H+ (R01221, EC 1.4.1.27). Catalysed by glycine cleavage system P protein (glycine dehydrogenase): gcvP; dihydrolipoyl dehydrogenase: lpdA, E1956_31210; glycine cleavage system T protein (aminomethyltransferase): E1956_20375, E1956_20665, gcvT; glycine cleavage system H protein: gcvH (E1956_03235).

Further reactions:
- 5-Hydroxyectoine <=> (2S,3S)-2-Acetamido-3-hydroxy-4-aminobutyrate. 5-Hydroxyectoine + H2O <=> (2S,3S)-2-Acetamido-3-hydroxy-4-aminobutyrate (R13638, EC 3.5.4.44). Catalysed by ectoine hydrolase: doeA.
- (2S,3S)-2-Acetamido-3-hydroxy-4-aminobutyrate => 4-Amino-L-allothreonine. (2S,3S)-2-Acetamido-3-hydroxy-4-aminobutyrate + H2O <=> 4-Amino-L-allothreonine + Acetate (R13639, EC 3.5.1.125). Catalysed by N2-acetyl-L-2,4-diaminobutanoate deacetylase: doeB.
- L-Threonine <=> Glycine. L-Threonine <=> Glycine + Acetaldehyde (R00751, EC 4.1.2.48). Catalysed by threonine aldolase: ltaE (E1956_25640).
- Glycine <=> L-2-Amino-3-oxobutanoic acid. Acetyl-CoA + Glycine <=> CoA + L-2-Amino-3-oxobutanoic acid (R00371, EC 2.3.1.29). Catalysed by glycine C-acetyltransferase: E1956_24815.
- Aminoacetone => Methylglyoxal. Aminoacetone + H2O + Oxygen <=> Methylglyoxal + Ammonia + Hydrogen peroxide (R02529, EC 1.4.3.21, 1.4.3.4). Catalysed by monoamine oxidase: E1956_16220, E1956_16265, E1956_42780, E1956_42815; primary-amine oxidase: E1956_08560.
- Glycine <=> Glyoxylate. Glycine + 2-Oxoglutarate <=> Glyoxylate + L-Glutamate (R00372, EC 2.6.1.44). Catalysed by alanine-glyoxylate transaminase / serine-glyoxylate transaminase / serine-pyruvate transaminase: E1956_20545, E1956_37015.
- Glycine <=> L-Allothreonine. L-Allothreonine <=> Glycine + Acetaldehyde (R06171, EC 4.1.2.48). Catalysed by threonine aldolase: ltaE.
- L-Allothreonine => L-2-Amino-3-oxobutanoic acid. L-Allothreonine + NADP+ <=> L-2-Amino-3-oxobutanoic acid + NADPH + H+ (R10851, EC 1.1.1.381). Catalysed by 3-hydroxy acid dehydrogenase / malonic semialdehyde reductase: ydfG (E1956_06185).
- L-Threonine => 2-Oxobutanoate. L-Threonine <=> 2-Oxobutanoate + Ammonia (R00996, EC 4.3.1.19). Catalysed by threonine dehydratase: ilvA, E1956_10235.
- L-Threonine => L-2-Amino-3-oxobutanoic acid. L-Threonine + NAD+ <=> L-2-Amino-3-oxobutanoic acid + NADH + H+ (R01465, EC 1.1.1.103). Catalysed by threonine 3-dehydrogenase: E1956_24810.
- L-Serine <=> Hydroxypyruvate. L-Serine + Pyruvate <=> Hydroxypyruvate + L-Alanine (R00585, EC 2.6.1.51). Catalysed by alanine-glyoxylate transaminase / serine-glyoxylate transaminase / serine-pyruvate transaminase: E1956_20545, E1956_37015.
- L-Serine <=> Glycine. L-Serine + Glyoxylate <=> Hydroxypyruvate + Glycine (R00588, EC 2.6.1.45). Catalysed by alanine-glyoxylate transaminase / serine-glyoxylate transaminase / serine-pyruvate transaminase: E1956_20545, E1956_37015.
- L-Serine <=> D-Serine (R00589, EC 5.1.1.10). Catalysed by amino-acid racemase: E1956_12175.
- D-Serine <=> Pyruvate. D-Serine <=> Pyruvate + Ammonia (R00221, EC 4.3.1.18). Catalysed by D-serine dehydratase: E1956_00980, dsdA (E1956_43330).
- L-Serine => Phosphatidylserine. CDP-diacylglycerol + L-Serine <=> CMP + Phosphatidylserine (R01800, EC 2.7.8.8). Catalysed by CDP-diacylglycerol---serine O-phosphatidyltransferase: pssA (E1956_13315).
- L-Serine => L-Tryptophan. L-Serine + Indoleglycerol phosphate <=> L-Tryptophan + D-Glyceraldehyde 3-phosphate + H2O (R02722, EC 4.2.1.20). Catalysed by tryptophan synthase alpha chain: E1956_26690; tryptophan synthase beta chain: trpB (E1956_26680).
- D-Glycerate <=> Hydroxypyruvate. D-Glycerate + NAD+ <=> Hydroxypyruvate + NADH + H+ (R01388, EC 1.1.1.29, 1.1.1.81). Catalysed by glycerate dehydrogenase: E1956_20550, E1956_21070, E1956_34185; glyoxylate/hydroxypyruvate/2-ketogluconate reductase: E1956_26745, E1956_07780, E1956_10895; glyoxylate/hydroxypyruvate reductase: E1956_27355, E1956_01910.
- D-Glycerate <=> Hydroxypyruvate. D-Glycerate + NADP+ <=> Hydroxypyruvate + NADPH + H+ (R01392, EC 1.1.1.79, 1.1.1.81). Catalysed by glyoxylate/hydroxypyruvate/2-ketogluconate reductase: E1956_26745, E1956_07780, E1956_10895; glyoxylate/hydroxypyruvate reductase: E1956_27355, E1956_01910.
- D-Glycerate => 2-Phospho-D-glycerate. D-Glycerate + ATP <=> 2-Phospho-D-glycerate + ADP (R08572, EC 2.7.1.165). Catalysed by glycerate 2-kinase: E1956_10310.
- 2-Phospho-D-glycerate <=> 3-Phospho-D-glycerate (R01518, EC 5.4.2.11). Catalysed by 2,3-bisphosphoglycerate-dependent phosphoglycerate mutase: gpmA (E1956_01580); 2,3-bisphosphoglycerate-dependent phosphoglycerate mutase: E1956_00615.

Modules complete in this genome:
- Serine biosynthesis, glycerate-3P => serine (M00020)
- Threonine biosynthesis, aspartate => homoserine => threonine (M00018)
- Betaine biosynthesis, choline => betaine (M00555)
- Glycine cleavage system (M00621)
- Betaine degradation, bacteria, betaine => pyruvate (M00975)
- Ectoine degradation, ectoine => aspartate (M00919)
